MapMan bin: Cell cycle organisation > cytokinesis > phragmoplast microtubule organization > microtubule-associated protein (MAP65-2)
Species: Capsicum annuum
Database: MapMan bin assignment (PLAZA 5.0)
Identifier: 13.4.3.6
Parent bin: Cell cycle organisation > cytokinesis > phragmoplast microtubule organization

Genes assigned to this bin (1):
- CAN.G337.56
